Pathway: Aminoacyl-tRNA biosynthesis - Mycoplasma miroungigenitalium
KEGG pathway mmir00970
Organism: Mycoplasma miroungigenitalium (Prokaryotes > Bacteria > Mycoplasmatota > Mycoplasma)
The steps and any description are KEGG's general ones. This genome's genes are matched to them by orthology.
Class: Genetic Information Processing > Translation

## Reactions
L-Asparaginyl-tRNA(Asn) => L-Aspartyl-tRNA(Asn). L-Asparaginyl-tRNA(Asn) + L-Glutamate + Orthophosphate + ADP <=> L-Aspartyl-tRNA(Asn) + L-Glutamine + ATP + H2O (R04212, EC 6.3.5.6). Catalysed by aspartyl-tRNA(Asn)/glutamyl-tRNA(Gln) amidotransferase subunit A: gatA (HLA87_01535); aspartyl-tRNA(Asn)/glutamyl-tRNA(Gln) amidotransferase subunit B: gatB (HLA87_01540).
L-Glutamate => L-Glutamyl-tRNA(Gln). ATP + L-Glutamate + tRNA(Gln) <=> AMP + Diphosphate + L-Glutamyl-tRNA(Gln) (R03651, EC 6.1.1.24). Catalysed by nondiscriminating glutamyl-tRNA synthetase: HLA87_01080.
Glutaminyl-tRNA => L-Glutamyl-tRNA(Gln). Glutaminyl-tRNA + L-Glutamate + Orthophosphate + ADP <=> L-Glutamyl-tRNA(Gln) + L-Glutamine + ATP + H2O (R03905, EC 6.3.5.7). Catalysed by aspartyl-tRNA(Asn)/glutamyl-tRNA(Gln) amidotransferase subunit A: gatA; aspartyl-tRNA(Asn)/glutamyl-tRNA(Gln) amidotransferase subunit B: gatB.
L-Glutamate => L-Glutamyl-tRNA(Glu). tRNA(Glu) + L-Glutamate + ATP <=> L-Glutamyl-tRNA(Glu) + Diphosphate + AMP (R05578, EC 6.1.1.24). Catalysed by nondiscriminating glutamyl-tRNA synthetase: HLA87_01080.

## Other genes on the map
HLA87_01170: tRNA-Ala [K14218]
HLA87_00770: tRNA-Arg [K14219]
HLA87_02230: tRNA-Arg [K14219]
HLA87_00760: tRNA-Asn [K14220]
HLA87_01145: tRNA-Asp [K14221]
HLA87_00775: tRNA-Cys [K14222]
HLA87_02240: tRNA-Gln [K14223]
HLA87_00755: tRNA-Glu [K14224]
HLA87_00765: tRNA-Gly [K14225]
HLA87_00815: tRNA-Gly [K14225]
HLA87_02310: tRNA-His [K14226]
HLA87_01255: tRNA-Ile [K14227]
HLA87_00735: tRNA-Leu [K14228]
HLA87_02765: tRNA-Leu [K14228]
HLA87_03085: tRNA-Leu [K14228]
HLA87_02760: tRNA-Lys [K14229]
HLA87_02770: tRNA-Lys [K14229]
HLA87_01160: tRNA-Ile [K14230]
HLA87_01165: tRNA-Met [K14230]
HLA87_01140: tRNA-Phe [K14231]
HLA87_01175: tRNA-Pro [K14232]
HLA87_01155: tRNA-Ser [K14233]
HLA87_02675: tRNA-Ser [K14233]
HLA87_00740: tRNA-Thr [K14234]
HLA87_01975: tRNA-Thr [K14234]
HLA87_02020: tRNA-Thr [K14234]
HLA87_00270: tRNA-Trp [K14235]
HLA87_02245: tRNA-Tyr [K14236]
HLA87_00750: tRNA-Val [K14237]
HLA87_02000: tRNA-Trp [K14238]
HLA87_01530: aspartyl/glutamyl-tRNA amidotransferase subunit
